Alanine, aspartate and glutamate metabolism in Lactobacillus sp.
Subsystem of Lactobacillus sp. N54.MGS-719 (Tjmoutinho/Lactobacillus), a genome-scale metabolic model of Lactobacillus sp.. It holds 8 reactions and 9 genes.
The model file names no subsystems; reactions are grouped by the subsystem or pathway that their identifiers have in BiGG, VMH, KEGG or MetaCyc, so a group may be only a fragment of its pathway.

reaction | equation | compartment | EC | gene rule | PMID
Succinate-semialdehyde:NADP+ oxidoreductase | H2O + NADP + 4-Oxobutanoate -> NADPH + Succinate + 2 H+ | cytosol | 1.2.1.16, 1.2.1.79 | 1637512_._3_._peg_._1464 | -
N-Acetyl-L-aspartate amidohydrolase | H2O + N-Acetyl-L-aspartate <-> Acetate + L-Aspartate | cytosol | 3.5.1.15 | 1637512_._3_._peg_._1340 or 1637512_._3_._peg_._1341 or 1637512_._3_._peg_._159 | -
L-aspartate:L-glutamine amido-ligase (AMP-forming) | H2O + ATP + L-Aspartate + L-Glutamine -> PPi + AMP + L-Glutamate + 2 H+ + L-Asparagine | cytosol | 6.3.5.4 | 1637512_._3_._peg_._1909 | -
L-Glutamate:ammonia ligase (ADP-forming) | ATP + NH3 + L-Glutamate -> ADP + Phosphate + L-Glutamine + H+ | cytosol | 6.3.1.2 | 1637512_._3_._peg_._1076 | -
L-Aspartate:2-oxoglutarate aminotransferase | 2-Oxoglutarate + L-Aspartate <-> L-Glutamate + Oxaloacetate | cytosol | 2.6.1.1 | 1637512_._3_._peg_._66 | -
L-Aspartate:ammonia ligase (AMP-forming) | ATP + NH3 + L-Aspartate -> PPi + AMP + 2 H+ + L-Asparagine | cytosol | 6.3.1.1, 6.3.5.4 | 1637512_._3_._peg_._481 | -
Succinate-semialdehyde:NAD+ oxidoreductase | H2O + NAD + 4-Oxobutanoate -> NADH + Succinate + 2 H+ | cytosol | 1.2.1.16, 1.2.1.24 | 1637512_._3_._peg_._1464 | -
Carbon-dioxide:ammonia ligase (ADP-forming,carbamate-phosphorylating) | H2O + 2 ATP + CO2 + NH3 <-> 2 ADP + Phosphate + 3 H+ + Carbamoylphosphate | cytosol | 6.3.4.16, 6.3.4.16- | 1637512_._3_._peg_._1823 | -